Organism: Hydrocarboniphaga daqingensis. Proteins placed by automatic annotation (unreviewed entries).

Sub-pathway: sulfite from sulfate
Step 1 of 3: sulfate adenylyltransferase (EC 2.7.7.4). Genes: sat (SAMN04488068_1737, A0A1M5NBW5)
  sulfate + ATP + H(+) = adenosine 5'-phosphosulfate + diphosphate [RHEA:18133]
Step 2 of 3: adenylyl-sulfate kinase (EC 2.7.1.25). Genes: cysC (SAMN04488068_1736, A0A1M5NB13)
  adenosine 5'-phosphosulfate + ATP = 3'-phosphoadenylyl sulfate + ADP + H(+) [RHEA:24152]

Pathway: hydrogen sulfide biosynthesis (sulfur metabolism) in Hydrocarboniphaga daqingensis.
